Organism: Erwinia tasmaniensis Et1/99. Proteins placed by automatic annotation (unreviewed entries).

Sub-pathway: L-glutamate from L-proline
Step 2 of 2: L-glutamate gamma-semialdehyde dehydrogenase (EC 1.2.1.88); proline dehydrogenase (EC 1.5.5.2). Genes: putA (ETA_14300, B2VFF2)
  L-glutamate 5-semialdehyde + NAD(+) + H2O = L-glutamate + NADH + 2 H(+) [RHEA:30235]
  L-proline + a quinone = (S)-1-pyrroline-5-carboxylate + a quinol + H(+) [RHEA:23784]

Pathway: L-proline degradation into L-glutamate (amino-acid degradation) in Erwinia tasmaniensis Et1/99.
